DNA damage response > nonhomologous end-joining (NHEJ) repair > DNA ligase (LIG6)
Pisum sativum, MapMan bin assignment (PLAZA 5.0)

Identifier: 14.4.5
Parent bin: DNA damage response > nonhomologous end-joining (NHEJ) repair

Genes assigned to this bin (1):
- Psat3g096760
